Pyruvate metabolism - Xanthomonas dyei
KEGG pathway xdy00620
Organism: Xanthomonas dyei (Prokaryotes > Bacteria > other Gammaproteobacteria > Xanthomonas)
Projected from a reference pathway through KEGG orthologs, so not all of it need apply to this organism.
Class: Metabolism > Carbohydrate metabolism

[Pyruvate oxidation, pyruvate => acetyl-CoA (module M00307, complete in this genome)]
(1) Pyruvate + Thiamin diphosphate => 2-(alpha-Hydroxyethyl)thiamine diphosphate. Pyruvate + Thiamin diphosphate <=> 2-(alpha-Hydroxyethyl)thiamine diphosphate + CO2 (R00014, EC 1.2.4.1). Catalysed by pyruvate dehydrogenase E1 component: aceE (NYR95_03410).
(2) 2-(alpha-Hydroxyethyl)thiamine diphosphate + Enzyme N6-(lipoyl)lysine <=> [Dihydrolipoyllysine-residue acetyltransferase] S-acetyldihydrolipoyllysine + Thiamin diphosphate (R03270, EC 1.2.4.1). Catalysed by pyruvate dehydrogenase E1 component: aceE.
(3) [Dihydrolipoyllysine-residue acetyltransferase] S-acetyldihydrolipoyllysine <=> Acetyl-CoA + Enzyme N6-(dihydrolipoyl)lysine. Acetyl-CoA + Enzyme N6-(dihydrolipoyl)lysine <=> CoA + [Dihydrolipoyllysine-residue acetyltransferase] S-acetyldihydrolipoyllysine (R02569, EC 2.3.1.12). Catalysed by pyruvate dehydrogenase E2 component (dihydrolipoyllysine-residue acetyltransferase): NYR95_19180.
  Alternative to steps 1-3: Pyruvate => Acetyl-CoA. Pyruvate + CoA + NAD+ <=> Acetyl-CoA + CO2 + NADH + H+ (R00209, EC 1.2.1.104). Catalysed by pyruvate dehydrogenase E1 component: aceE; dihydrolipoyl dehydrogenase: lpdA (NYR95_09115), lpdA (NYR95_19170); pyruvate dehydrogenase E2 component (dihydrolipoyllysine-residue acetyltransferase): NYR95_19180.
(4) Enzyme N6-(dihydrolipoyl)lysine <=> Enzyme N6-(lipoyl)lysine. Enzyme N6-(dihydrolipoyl)lysine + NAD+ <=> Enzyme N6-(lipoyl)lysine + NADH + H+ (R07618, EC 1.8.1.4). Catalysed by dihydrolipoyl dehydrogenase: lpdA.

[CAM (Crassulacean acid metabolism), dark (module M00168, complete in this genome)]
(1) Phosphoenolpyruvate + CO2 => Oxaloacetate. Orthophosphate + Oxaloacetate <=> H2O + Phosphoenolpyruvate + CO2 (R00345, EC 4.1.1.31). Catalysed by phosphoenolpyruvate carboxylase: ppc (NYR95_04805).
(2) Oxaloacetate <=> (S)-Malate. (S)-Malate + NAD+ <=> Oxaloacetate + NADH + H+ (R00342, EC 1.1.1.37). Catalysed by malate dehydrogenase: NYR95_05715.

[Further reactions]
  (S)-Malate <=> Pyruvate + CO2. (S)-Malate + NADP+ <=> Pyruvate + CO2 + NADPH + H+ (R00216, EC 1.1.1.40). Catalysed by malate dehydrogenase (oxaloacetate-decarboxylating)(NADP+): NYR95_18280.
  Pyruvate <=> Phosphoenolpyruvate. ATP + Pyruvate + H2O <=> AMP + Phosphoenolpyruvate + Orthophosphate (R00199, EC 2.7.9.2). Catalysed by pyruvate, water dikinase: ppsA (NYR95_12265).
  Phosphoenolpyruvate => Pyruvate. ATP + Pyruvate <=> ADP + Phosphoenolpyruvate (R00200, EC 2.7.1.40). Catalysed by pyruvate kinase: pyk (NYR95_17470).
  Acetyl phosphate => Acetate. Acetyl phosphate + H2O <=> Acetate + Orthophosphate (R00317, EC 3.6.1.7). Catalysed by acylphosphatase: NYR95_05375.
  Acetate <=> Acetyl adenylate. ATP + Acetate <=> Diphosphate + Acetyl adenylate (R00316, EC 6.2.1.1). Catalysed by acetyl-CoA synthetase: acs (NYR95_22060).
  Acetyl adenylate <=> Acetyl-CoA. Acetyl adenylate + CoA <=> AMP + Acetyl-CoA (R00236, EC 6.2.1.1). Catalysed by acetyl-CoA synthetase: acs.
  Acetyl-CoA => Acetoacetyl-CoA. 2 Acetyl-CoA <=> CoA + Acetoacetyl-CoA (R00238, EC 2.3.1.9). Catalysed by acetyl-CoA C-acetyltransferase: NYR95_01205, NYR95_08240.
  Acetyl-CoA => (S)-Malate. (S)-Malate + CoA <=> Acetyl-CoA + H2O + Glyoxylate (R00472, EC 2.3.3.9). Catalysed by malate synthase: aceB (NYR95_01460).
  Pyruvate => Acetate. Pyruvate + Ubiquinone + H2O <=> Acetate + Ubiquinol + CO2 (R03145, EC 1.2.5.1). Catalysed by pyruvate dehydrogenase (quinone): poxB (NYR95_01265).
  Acetyl-CoA => Malonyl-CoA. ATP + Acetyl-CoA + HCO3- <=> ADP + Orthophosphate + Malonyl-CoA (R00742, EC 6.4.1.2). Catalysed by acetyl-CoA carboxylase, biotin carboxylase subunit: accC (NYR95_03155); acetyl-CoA carboxylase carboxyl transferase subunit alpha: NYR95_08555; acetyl-CoA carboxylase carboxyl transferase subunit beta: accD (NYR95_14685); acetyl-CoA carboxylase biotin carboxyl carrier protein: accB (NYR95_03165).
  Acetyl-CoA => alpha-Isopropylmalate. alpha-Isopropylmalate + CoA <=> Acetyl-CoA + 3-Methyl-2-oxobutanoic acid + H2O (R01213, EC 2.3.3.13). Catalysed by 2-isopropylmalate synthase: NYR95_18190.
  Phosphoenolpyruvate => Pyruvate. Nucleoside triphosphate + Pyruvate <=> NDP + Phosphoenolpyruvate (R02320, EC 2.7.1.40). Catalysed by pyruvate kinase: pyk.
  (S)-Malate <=> Fumarate. (S)-Malate <=> Fumarate + H2O (R01082, EC 4.2.1.2). Catalysed by fumarate hydratase, class I: NYR95_08850; fumarate hydratase, class II: NYR95_09155.
  (S)-Lactate => Pyruvate. (S)-Lactate + 2 Ferricytochrome c <=> Pyruvate + 2 Ferrocytochrome c + 2 H+ (R00196, EC 1.1.2.3). Catalysed by L-lactate dehydrogenase (cytochrome): lldD (NYR95_00710).
  Ethanol <=> Acetaldehyde. Ethanol + NADP+ <=> Acetaldehyde + NADPH + H+ (R00746, EC 1.1.1.2). Catalysed by alcohol dehydrogenase (NADP+): NYR95_00160, NYR95_06590, NYR95_11615, NYR95_11660.
  Acetaldehyde <=> Acetate. Acetaldehyde + NAD+ + H2O <=> Acetate + NADH + H+ (R00710, EC 1.2.1.3). Catalysed by aldehyde dehydrogenase (NAD+): NYR95_05095.
  Acetaldehyde <=> Acetate. Acetaldehyde + NADP+ + H2O <=> Acetate + NADPH + H+ (R00711, EC 1.2.1.-). Catalysed by aldehyde dehydrogenase: NYR95_00680.
  Ethanol <=> Acetaldehyde. Ethanol + NAD+ <=> Acetaldehyde + NADH + H+ (R00754, EC 1.1.1.1). Catalysed by S-(hydroxymethyl)glutathione dehydrogenase / alcohol dehydrogenase: NYR95_03870, NYR95_18570.
  (R)-S-Lactoylglutathione => (R)-Lactate. (R)-S-Lactoylglutathione + H2O <=> Glutathione + (R)-Lactate (R01736, EC 3.1.2.6). Catalysed by hydroxyacylglutathione hydrolase: gloB (NYR95_06020).
  (R)-S-Lactoylglutathione <=> Methylglyoxal. (R)-S-Lactoylglutathione <=> Glutathione + Methylglyoxal (R02530, EC 4.4.1.5). Catalysed by lactoylglutathione lyase: gloA (NYR95_19015).

[Other genes on the map]
  NYR95_14740: D-glycerate dehydrogenase [K00090; EC 1.1.1.79, 1.1.1.81, 1.1.1.215]

[Modules complete in this genome]
  CAM (Crassulacean acid metabolism), dark (M00168)
  Pyruvate oxidation, pyruvate => acetyl-CoA (M00307)
